# Methane metabolism - Maricaulis maris
KEGG pathway mmr00680
Organism: Maricaulis maris (Prokaryotes > Bacteria > Alphaproteobacteria > Maricaulis)
Genes are placed on KEGG's reference pathway by orthology. The organism may not use every step.
Only part of this genome's gene assignments is listed here.
Class: Metabolism > Energy metabolism

## Reactions
- Glycine => L-Serine. 5,10-Methylenetetrahydrofolate + Glycine + H2O <=> Tetrahydrofolate + L-Serine (R00945, EC 2.1.2.1). Catalysed by glycine hydroxymethyltransferase: Mmar10_1537.
- 2-Phospho-D-glycerate <=> Phosphoenolpyruvate. 2-Phospho-D-glycerate <=> Phosphoenolpyruvate + H2O (R00658, EC 4.2.1.11). Catalysed by enolase 1/2/3: Mmar10_1413.
- Acetate <=> Acetyl-CoA. ATP + Acetate + CoA <=> AMP + Diphosphate + Acetyl-CoA (R00235, EC 6.2.1.1). Catalysed by acetyl-CoA synthetase: Mmar10_1621.
- Glycerone phosphate <=> D-Fructose 1,6-bisphosphate. D-Fructose 1,6-bisphosphate <=> Glycerone phosphate + D-Glyceraldehyde 3-phosphate (R01068, EC 4.1.2.13). Catalysed by fructose-bisphosphate aldolase, class I: Mmar10_2595.
- L-Serine => 5,10-Methylenetetrahydromethanopterin. L-Serine + 5,6,7,8-Tetrahydromethanopterin <=> 5,10-Methylenetetrahydromethanopterin + Glycine + H2O (R09099, EC 2.1.2.1). Catalysed by glycine hydroxymethyltransferase: Mmar10_1537.
- 2-Phospho-D-glycerate <=> 3-Phospho-D-glycerate (R01518, EC 5.4.2.11). Catalysed by 2,3-bisphosphoglycerate-dependent phosphoglycerate mutase: Mmar10_2498.
- Formate => CO2. Formate + NAD+ <=> H+ + CO2 + NADH (R00519, EC 1.17.1.9). Catalysed by formate dehydrogenase major subunit: Mmar10_2684; formate dehydrogenase iron-sulfur subunit: Mmar10_2683.
